L-proline degradation into L-glutamate in Verticiella sediminum

Class: Amino-acid degradation. Proteins placed by automatic annotation (unreviewed entries).

Sub-pathway: L-glutamate from L-proline
Step 2 of 2: L-glutamate gamma-semialdehyde dehydrogenase (EC 1.2.1.88); proline dehydrogenase (EC 1.5.5.2). Genes: putA (FOZ76_25095, A0A556A7P4)
  L-glutamate 5-semialdehyde + NAD(+) + H2O = L-glutamate + NADH + 2 H(+) [RHEA:30235]
  L-proline + a quinone = (S)-1-pyrroline-5-carboxylate + a quinol + H(+) [RHEA:23784]
